5-phospho-alpha-D-ribose 1-diphosphate biosynthesis in Georhizobium profundi

Class: Metabolic intermediate biosynthesis. Proteins placed by automatic annotation (unreviewed entries).

Sub-pathway: 5-phospho-alpha-D-ribose 1-diphosphate from D-ribose 5-phosphate (route I)
Step 1 of 1: ribose-phosphate diphosphokinase (EC 2.7.6.1). Genes: prs (D5400_07690, A0A3Q8XMR0)
  D-ribose 5-phosphate + ATP = 5-phospho-alpha-D-ribose 1-diphosphate + AMP + H(+) [RHEA:15609]

Sub-pathway: 5-phospho-alpha-D-ribose 1-diphosphate from D-ribose 5-phosphate (route II)
Step 3 of 3: ribose 1,5-bisphosphate phosphokinase (EC 2.7.4.23). Genes: phnN (D5400_08145, A0A3Q8XN12)
  alpha-D-ribose 1,5-bisphosphate + ATP = 5-phospho-alpha-D-ribose 1-diphosphate + ADP [RHEA:20109]

Not placed at a step:
Member: phosphopentomutase (EC 5.4.2.7). Genes: deoB (D5400_00440, A0A3Q8XNB5)
  alpha-D-ribose 1-phosphate = D-ribose 5-phosphate [RHEA:18793]
  2-deoxy-alpha-D-ribose 1-phosphate = 2-deoxy-D-ribose 5-phosphate [RHEA:27658]
